EMBL GEMs Geobacillus thermodenitrificans NG80 2, a genome-scale metabolic model of Geobacillus thermodenitrificans NG80 2: subsystems with one or two reactions
The model file names no subsystems; reactions are grouped by the subsystem or pathway that their identifiers have in BiGG, VMH, KEGG or MetaCyc, so a group may be only a fragment of its pathway.

Ubiquinone and other terpenoid-quinone biosynthesis
1. 2 succinyl 6 hydroxy 2 4 cyclohexadiene 1 carboxylate synthase (2S6HCCi), EC 2.2.1.9, 2.5.1.64, 4.1.1.71
   2-Oxoglutarate + H+ + Isochorismate → 2-Succinyl-6-hydroxy-2,4-cyclohexadiene-1-carboxylate + CO2 + Pyruvate  (cytosol)
   Genes: WP_011888023.1

PHAs Metabolism
1. 3 Hydroxyacyl ACPCoA Transacylase (3HAACOAT100)
   (R)-3-Hydroxydecanoyl-[acyl-carrier protein] + CoA ⇌ Acyl carrier protein + (R)-Hydroxydecanoyl-CoA  (cytosol)
2. 3R  3 Hydroxyacyl CoANADP oxidoreductase (RHACOAR100), EC 1.1.1.36
   3-Oxodecanoyl-CoA + H+ + NADPH ⇌ NADP+ + (R)-Hydroxydecanoyl-CoA  (cytosol)
   Genes: WP_008878515.1

Benzoate degradation
1. 3-oxoadipyl-CoA thiolase (3OXCOAT), EC 2.3.1.174
   CoA + 3-Oxoadipyl-CoA → Acetyl-CoA + Succinyl-CoA  (cytosol)
   Genes: WP_008880607.1

Urea cycle and metabolism of amino groups
1. 4-Aminobutyraldehyde:NAD+ oxidoreductase (4ABUTD), EC 1.2.1.3
   4-Aminobutanal + H2O + NADP+ → 4-Aminobutanoate + 2 H+ + NADPH  (cytosol)
   Genes: WP_011888257.1

Carbohydrate Metabolism
1. Acetolactate decarboxylase (ACLDC), EC 4.1.1.5
   (S)-2-Acetolactate + H+ → CO2 + R Acetoin  (cytosol)

Vitamins & Cofactor Biosynthesis
1. [acyl-carrier-protein] phosphodiesterase (ACPpds), EC 3.1.4.14
   Acyl carrier protein + H2O → Apoprotein + H+ + Pantetheine 4'-phosphate  (cytosol)
   Genes: GD3902_RS09565

Propanoate metabolism
1. Acetyl-CoA synthase (propionate) (ACS2), EC 6.2.1.17
   ATP + CoA + Propionate (n-C3:0) → AMP + Propanoyl-CoA + Diphosphate  (cytosol)
   Genes: WP_008879388.1 or acsA
2. Propionyl-CoA carboxylase (PPCOAC), EC 6.4.1.3
   ATP + Bicarbonate + Propanoyl-CoA → ADP + H+ + (S)-Methylmalonyl-CoA + Phosphate  (cytosol)
   Genes: WP_008879254.1 or WP_011887763.1 or (GD3902_RS01560 and WP_011887763.1)

Alternate Carbon, Butanediol Metabolism
1. Acetoin dehydrogenase (ACTD2)
   CoA + NAD+ + R Acetoin → Acetaldehyde + Acetyl-CoA + H+ + NADH  (cytosol)
   Genes: GD3902_RS12840 and GD3902_RS12835 and GD3902_RS12830

Pyruvate Met
1. Acylphosphatase (2) (ACYP_2), EC 3.6.1.7
   Acetyl phosphate + H2O → Acetate + H+ + Phosphate  (cytosol)
   Genes: GD3902_RS06955

Purine synthesis
1. Adenosine kinase (ADNK3)
   Adenosine + GTP → AMP + GDP + H+  (cytosol)
   Genes: WP_008879486.1
2. Adenosine kinase (ADNK4)
   Adenosine + DGTP → AMP + DGDP + H+  (cytosol)
   Genes: WP_008879486.1

Purine metabolism (De novo)
1. Phosphoribosylaminoimidazole carboxylase  ATP dependent (AIRC1)
   5-amino-1-(5-phospho-D-ribosyl)imidazole + ATP + CO2 + H2O → 5-amino-1-(5-phospho-D-ribosyl)imidazole-4-carboxylate + ADP + 2 H+ + Phosphate  (cytosol)
   Genes: purE and WP_011886684.1

Stickland Reaction
1. D-alanine transaminase (ALATA_D), EC 2.6.1.21
   2-Oxoglutarate + D-Alanine ⇌ D-Glutamate + Pyruvate  (cytosol)
   Genes: dat

Glycerolipid metabolism
1. Alcohol dehydrogenase  glycerol  NADP (ALCD19y), EC 1.1.1.72
   D-Glyceraldehyde + H+ + NADPH → Glycerol + NADP+  (cytosol)
   Genes: WP_008879731.1 or GD3902_RS14915
2. D-Glyceraldehyde dehydrogenase (GLYALDDr), EC 1.2.1.3
   D-Glyceraldehyde + H2O + NAD+ → (R)-Glycerate + 2 H+ + NADH  (cytosol)
   Genes: WP_011887585.1 or WP_011888257.1

Redox Metabolism
1. Peroxidase (multiple substrates) (PRDX), EC 1.11.1.7
   Hydrogen peroxide + Methanol → Formaldehyde + 2 H2O  (cytosol)
   Genes: katG
2. Aldehyde dehydrogenase  formaldehyde  NAD (ALDD1), EC 1.2.1.46
   Formaldehyde + H2O + NAD+ → Formate + 2 H+ + NADH  (cytosol)
   Genes: WP_011887585.1

ATP-driven transport
1. L-arginine transport via ABC system (ARGabc), EC 3.6.3.21
   ATP [cytosol] + H2O [cytosol] + L-Arginine [extracellular space] → ADP [cytosol] + L-Arginine [cytosol] + H+ [cytosol] + Phosphate [cytosol]
   Genes: WP_011888432.1 and GD3902_RS09500 and WP_029761042.1
2. L-threonine transport via ABC system (THRabc)
   ATP [cytosol] + H2O [cytosol] + L-Threonine [extracellular space] → ADP [cytosol] + H+ [cytosol] + Phosphate [cytosol] + L-Threonine [cytosol]
   Genes: GD3902_RS11970 and GD3902_RS11965 and GD3902_RS11960 and GD3902_RS11975 and WP_035499339.1

Glycine, serine and threonine metabolism
1. Betaine-aldehyde dehydrogenase (BETALDHx), EC 1.2.1.8
   Betaine aldehyde + H2O + NAD+ → Glycine betaine + 2 H+ + NADH  (cytosol)
   Genes: WP_008881414.1 or WP_011887585.1
2. Glycine-cleavage complex (GCCa), EC 1.4.4.2
   Glycine + H+ + Lipoylprotein → CO2 + S Aminomethyldihydrolipoylprotein  (cytosol)

Alternate Carbon and Nitrogen source, Amines and Polyamines Metabolism
1. Betaine-aldehyde dehydrogenase (BETALDHy), EC 1.2.1.8
   Betaine aldehyde + H2O + NADP+ → Glycine betaine + 2 H+ + NADPH  (cytosol)
   Genes: WP_008881414.1 or WP_011887585.1
2. CHOLINE-SULFATASE-RXN (CHOLSH), EC 3.1.6.6
   H2O + Choline sulfate → Choline + H+ + Sulfate  (cytosol)
   Genes: ltaS

Starch and sucrose metabolism
1. Beta-glucoside kinase (BGLK)
   ATP + H2O + Cellobiose → ADP + D-Glucose 6-phosphate + D-Glucose + H+  (cytosol)
   Genes: WP_011888347.1

Aromatic Compounds Degradation, Toluene Pathway
1. Catechol 2 3 dioxygenase (CAT23DOX), EC 1.13.11.2
   O2 + Catechol → 2-Hydroxymuconate semialdehyde  (cytosol)
   Genes: hpaD
2. 2 hydroxymuconic semi aldehyde (HMSH), EC 3.7.1.9
   H2O + 2-Hydroxymuconate semialdehyde → Formate + 2 H+ + 2-Oxopent-4-enoate  (cytosol)

Cellulose Metabolism
1. Celluase (CELASE2)
   2 H2O + Cellulose (n=6 repeating units) → 3 Cellobiose  (cytosol)

Other Amino Acid Metabolism
1. Choline dehydrogenase (CHOLD), EC 1.1.1.1
   Choline + NAD+ → Betaine aldehyde + H+ + NADH  (cytosol)
   Genes: GD3902_RS00085
2. D amino acid oxidase (DALAOX), EC 1.4.3.3
   D-Alanine + H2O + O2 → Hydrogen peroxide + Ammonium + Pyruvate  (cytosol)
   Genes: WP_011886847.1

Other function
1. Choline dehydrogenase  FAD dependent (CHOLD2), EC 1.1.99.1
   Choline + FAD → Betaine aldehyde + FADH2  (cytosol)
   Genes: GD3902_RS00085

Secondary transporters
1. 2-dehydro-3-deoxy-D-gluconate transport via proton symport, reversible (DDGLCNt2r)
   2-Dehydro-3-deoxy-D-gluconate [extracellular space] + H+ [extracellular space] ⇌ 2-Dehydro-3-deoxy-D-gluconate [cytosol] + H+ [cytosol]
   Genes: WP_041264735.1
2. D sorbitol transport in via proton symport (SBTt2)
   H+ [extracellular space] + D-Sorbitol [extracellular space] → H+ [cytosol] + D-Sorbitol [cytosol]

Folate biosynthesis
1. Dihydroneopterin aldolase (DHNPA_1)
   Dihydroneopterin → Glycolaldehyde + 2 Amino 4 hydroxy 6 hydroxymethyl 7 8 dihydropteridine  (cytosol)
   Genes: WP_011886616.1

Riboflavin metabolism
1. GTP cyclohydrolase II (GTPCII)
   GTP + 3 H2O → Formate + 2 H+ + Diphosphate + 2 5 Diamino 6 hydroxy 4 5 phosphoribosylamino pyrimidine  (cytosol)
   Genes: WP_041264546.1
2. Diaminohydroxyphosphoribosylaminopyrimidine deaminase (DHPPDA)
   H+ + H2O + 2 5 Diamino 6 hydroxy 4 5 phosphoribosylamino pyrimidine → 5-Amino-6-(5'-phosphoribosylamino)uracil + Ammonium  (cytosol)
   Genes: ribD

Energy Metabolism
1. Menaquinone:FAD oxidoreductase (FADMQOR)
   FADH2 + Menaquinone 8 → FAD + Menaquinol 8  (cytosol)
   Genes: GD3902_RS04860 and GD3902_RS04865 and GD3902_RS09725
2. NAD:FAD oxidoreductase (NADFADOR)
   FADH2 + 2 NAD+ + Ferredoxin (reduced form 4:2) ⇌ FAD + 2 NADH + Ferredoxin (oxidized form 4:2)  (cytosol)
   Genes: GD3902_RS04860 and GD3902_RS04865

Fatty Acid Metabolism
1. FAS200
   3 H+ + Malonyl-CoA + 2 NADPH + Octadecanoate (n-C18:0) → CO2 + CoA + H2O + 2 NADP+ + Arachidic acid  (cytosol)

Fatty acid synthesis
1. Fatty acid biosynthesis (n-C12:0) (FASC120ACP)
   Decanoyl-ACP (n-C10:0ACP) + 3 H+ + Malonyl-[acyl-carrier protein] + 2 NADPH → Acyl carrier protein + CO2 + Dodecanoyl-ACP (n-C12:0ACP) + H2O + 2 NADP+  (cytosol)
2. Fatty acid biosynthesis (n-C20:0) (FASC200ACP)
   3 H+ + Malonyl-[acyl-carrier protein] + 2 NADPH + Octadecanoyl-ACP (n-C18:0ACP) → Acyl carrier protein + CO2 + H2O + 2 NADP+ + Eicosanoyl-ACP (n-C20:0)  (cytosol)

Methane metabolism
1. Formate dehydrogenase (FDH), EC 1.2.1.2
   Formate + NAD+ → CO2 + NADH  (cytosol)
   Genes: (WP_011887393.1 and WP_041264221.1) or (WP_041264219.1 and WP_041264221.1)

Respiratory chain
1. FRDO, EC 1.18.1.2
   NADP+ + Reduced ferredoxin ⇌ H+ + NADPH + Oxidized ferredoxin  (cytosol)

One carbon pool by folate
1. Glycine cleavage complex (GCCb), EC 2.1.2.10
   5,6,7,8-Tetrahydrofolate + S Aminomethyldihydrolipoylprotein → 5,10-Methylenetetrahydrofolate + Ammonium + Dihydrolipolprotein  (cytosol)
   Genes: gcvT or (gcvT and gcvH)

Glutathione metabolism
1. Glutathione peridoxase (GTHPi), EC 1.11.1.9
   2 Reduced glutathione + Hydrogen peroxide → Oxidized glutathione + 2 H2O  (cytosol)
   Genes: WP_008880171.1

Putative Transporters
1. 3-hydroxycinnamic acid transport via proton symport, reversible (HCINNMt2r)
   3-hydroxycinnamic acid [extracellular space] + H+ [extracellular space] ⇌ 3-hydroxycinnamic acid [cytosol] + H+ [cytosol]
   Genes: WP_008880768.1
2. 3-(3-hydroxyphenyl)propionate transport via proton symport, reversible (HPPPNt2r)
   3-(3-hydroxy-phenyl)propionate [extracellular space] + H+ [extracellular space] ⇌ 3-(3-hydroxy-phenyl)propionate [cytosol] + H+ [cytosol]
   Genes: WP_008880768.1

Tyrosine metabolism
1. 2-hydroxyhepta-2,4-diene-1,7-dioate isomerase (HHDDI)
   2-Hydroxyhepta-2-4-dienedioate ⇌ 2-Oxohept-3-ene-1,7-dioate  (cytosol)
   Genes: WP_008879077.1 or GD3902_RS11390
2. 2-oxo-hept-3-ene-1,7-dioate hydratase (OHEDH), EC 4.2.1.-
   H2O + 2-Oxohept-3-ene-1,7-dioate → 2,4-Dihydroxyhept-2-enedioate  (cytosol)
   Genes: WP_011888282.1

Terpenoid backbone biosynthesis
1. Hydroxymethylglutaryl-CoA lyase (HMGL), EC 4.1.3.4
   Hydroxymethylglutaryl CoA → Acetoacetate + Acetyl-CoA  (cytosol)
   Genes: WP_011887330.1

Central Metabolism
1. Inositol 2-dehydrogenase (INS2D), EC 1.1.1.18
   Myo-Inositol + NAD+ → H+ + NADH + 2-Inosose  (cytosol)
   Genes: GD3902_RS16525

Channel-type facilitator
1. Potassium transport out via proton antiport (Kt3r)
   Potassium [cytosol] + H+ [extracellular space] → H+ [cytosol] + Potassium [extracellular space]
   Genes: WP_008881804.1 or GD3902_RS12165 or WP_008881807.1 or GD3902_RS12150 or GD3902_RS12145 or GD3902_RS12140

Photosynthesis
1. Mehler reaction (MEHLER), EC 1.6.3.2
   H+ + NADPH + 0.5 O2 → H2O + NADP+  (cytosol)
   Genes: GD3902_RS08305

Inositol phosphate metabolism
1. Myo Inositol 1 phosphate synthase (MI1PS), EC 5.5.1.4
   D-Glucose 6-phosphate → 1D-myo-Inositol 1-phosphate  (cytosol)
   Genes: WP_008881243.1

1 2 Propanediol Catabolism
1. Methylmalonate-semialdehyde dehydrogenase (propanol) (MMSAD2), EC 1.2.1.87
   CoA + NAD+ + Propanal ⇌ H+ + NADH + Propanoyl-CoA  (cytosol)
   Genes: GD3902_RS17485

Inositol Metabolism
1. Methylmalonate-semialdehyde dehydrogenase (malonic semialdehyde) (MMSAD3), EC 1.2.1.27
   CoA + Malonate semialdehyde + NAD+ → Acetyl-CoA + CO2 + NADH  (cytosol)
   Genes: GD3902_RS17485

Nicotinate and nicotinamide metabolism
1. NAPRTase (NAPRT), EC 2.4.2.11
   H+ + Nicotinate + 5-Phospho-alpha-D-ribose 1-diphosphate → Nicotinate D-ribonucleotide + Diphosphate  (cytosol)
   Genes: GD3902_RS00340

Purine metabolism
1. Nucleoside diphosphate kinase  ATPIDP (NDPK9), EC 2.7.4.6
   ATP + IDP → ADP + ITP  (cytosol)
   Genes: ndk

Other
1. Ammomnium proton dissociation (NH3c)
   H+ + Ammonia ⇌ Ammonium  (cytosol)
   Genes: none (spontaneous)

Biomass and maintenance functions
1. Nucleoside-triphosphatase (ATP) (NTP1), EC 3.6.4.9
   ATP + H2O → ADP + H+ + Phosphate  (cytosol)
   Genes: WP_008878633.1 or dnaK or ftsH
2. ATP maintenance requirement (ATPM), EC 3.6.1.15, 3.6.1.3, 3.6.1.5
   ATP + H2O → ADP + H+ + Phosphate  (cytosol)
   Genes: none (spontaneous)

Aromatic Acid Breakdown
1. Phenylacetic acid transport via outer membrane porin (PACt1)
   Phenylacetic acid [extracellular space] ⇌ Phenylacetic acid [periplasm]
   Genes: WP_081432644.1

Vitamins and Cofactor Biosynthesis
1. Phosphopantothenate-cysteine ligase (PPNCL), EC 6.3.2.5
   D-4'-Phosphopantothenate + CTP + L-Cysteine → N-((R)-4-Phosphopantothenoyl)-L-cysteine + CDP + H+ + Phosphate  (cytosol)
   Genes: WP_011887113.1

Starch metabolism
1. Pullulane hydrolysis by alpha-1,6 pullulanase and ? (PULLe)
   399 H2O + Pullulan (n=1200 repeat units, alpha-1,4 and alph-1,6 bounds) → 400 Maltotriose  (extracellular space)
   Genes: WP_011887997.1

Raffinose Metabolism
1. Raffinose hydrolyzing enzyme (RAFH), EC 3.2.1.26
   H2O + Raffinose → D-Fructose + Melibiose  (cytosol)
   Genes: WP_008879674.1

Pentose and glucuronate interconversions
1. RBK Dr (RBK_Dr), EC 2.7.1.16, 2.7.1.47
   ATP + D-Ribulose → ADP + H+ + D-Ribulose 5-phosphate  (cytosol)
   Genes: GD3902_RS17540

Nucleotides
1. Sulfate adenylyltransferase (SADT), EC 2.7.7.4
   ATP + H+ + Sulfate → Adenosine 5'-phosphosulfate + Diphosphate  (cytosol)
   Genes: sat

Oxidoreduction of electron transfer metabolites
1. Succinyl-coA reductase (NADPH) (SSCOARy), EC 1.2.1.76
   H+ + NADPH + Succinyl-CoA ⇌ CoA + NADP+ + Succinic semialdehyde  (cytosol)
   Genes: GD3902_RS15370

SUCC transport
1. Succinate transport via ABC system (SUCCabc)
   ATP [cytosol] + H2O [cytosol] + Succinate [extracellular space] → ADP [cytosol] + H+ [cytosol] + Phosphate [cytosol] + Succinate [cytosol]
   Genes: WP_011887575.1

Cofactor and Prosthetic Group Metabolism
1. Hydrogen peroxide reductase (thioredoxin) (THIORDXi), EC 1.11.1.16
   Hydrogen peroxide + Reduced thioredoxin → 2 H2O + Oxidized thioredoxin  (cytosol)
   Genes: (GD3902_RS04235 and GD3902_RS04990) or (trxA and WP_008881535.1)

Thiamine metabolism
1. Thiaminase (TMN), EC 3.5.99.2
   H2O + Thiamin → 4-Amino-5-hydroxymethyl-2-methylpyrimidine + 4-Methyl-5-(2-hydroxyethyl)-thiazole + H+  (cytosol)

Tryptophan metabolism
1. Tryptophan transaminase (TRPTA), EC 2.6.1.27
   2-Oxoglutarate + L-Tryptophan ⇌ L-Glutamate + Indolepyruvate  (cytosol)
   Genes: WP_041264748.1

Aminosugar metabolism
1. UDP-N-acetyl-D-glucosamine 2-epimerase (Hydrolysis) (UAG2EMA), EC 5.1.3.7
   H2O + UDP-N-acetyl-D-glucosamine → N-Acetyl-D-mannosamine + H+ + UDP  (cytosol)
   Genes: wecB